EMBL GEMs Halothiobacillus neapolitanus c2: Purine and Pyrimidine Biosynthesis
Organism: Halothiobacillus neapolitanus c2
23 reactions and 21 genes.
The model file names no subsystems; reactions are grouped by the subsystem or pathway that their identifiers have in BiGG, VMH, KEGG or MetaCyc, so a group may be only a fragment of its pathway.

reaction | equation | compartment | EC | gene rule | PMID
ADSS: Adenylosuccinate synthase | L-Aspartate + GTP + IMP => N6-(1,2-Dicarboxyethyl)-AMP + GDP + 2 H+ + Phosphate | cytosol | 6.3.4.4 | WP_012824861.1 | -
ADSL1r: Adenylsuccinate lyase | N6-(1,2-Dicarboxyethyl)-AMP <=> AMP + Fumarate | cytosol | 4.3.2.2 | WP_012823904.1 | -
ADSL2r: Adenylosuccinate lyase | (S)-2-[5-Amino-1-(5-phospho-D-ribosyl)imidazole-4-carboxamido]succinate <=> 5-Amino-1-(5-Phospho-D-ribosyl)imidazole-4-carboxamide + Fumarate | cytosol | 4.3.2.2 | WP_012823904.1 | -
AICART: Phosphoribosylaminoimidazolecarboxamide formyltransferase | 10-Formyltetrahydrofolate + 5-Amino-1-(5-Phospho-D-ribosyl)imidazole-4-carboxamide <=> 5-Formamido-1-(5-phospho-D-ribosyl)imidazole-4-carboxamide + 5,6,7,8-Tetrahydrofolate | cytosol | 2.1.2.3 | WP_012822955.1 | -
IMPC: IMP cyclohydrolase | H2O + IMP <=> 5-Formamido-1-(5-phospho-D-ribosyl)imidazole-4-carboxamide | cytosol | 3.5.4.10 | WP_012822955.1 | -
GARFT: Phosphoribosylglycinamide formyltransferase | 10-Formyltetrahydrofolate + N1-(5-Phospho-D-ribosyl)glycinamide <=> N2-Formyl-N1-(5-phospho-D-ribosyl)glycinamide + H+ + 5,6,7,8-Tetrahydrofolate | cytosol | 2.1.2.2 | WP_012824154.1 | -
PRFGS: Phosphoribosylformylglycinamidine synthase | ATP + N2-Formyl-N1-(5-phospho-D-ribosyl)glycinamide + L-Glutamine + H2O => ADP + 2-(Formamido)-N1-(5-phospho-D-ribosyl)acetamidine + L-Glutamate + H+ + Phosphate | cytosol | 6.3.5.3 | WP_012824403.1 | -
PRAIS: Phosphoribosylaminoimidazole synthase | ATP + 2-(Formamido)-N1-(5-phospho-D-ribosyl)acetamidine => ADP + 5-amino-1-(5-phospho-D-ribosyl)imidazole + 2 H+ + Phosphate | cytosol | 6.3.3.1 | WP_012824153.1 | -
ASPCT: Aspartate carbamoyltransferase | L-Aspartate + Carbamoyl phosphate => N-Carbamoyl-L-aspartate + H+ + Phosphate | cytosol | 2.1.3.2 | WP_012824221.1 | -
DHORTS: Dihydroorotase | (S)-Dihydroorotate + H2O <=> N-Carbamoyl-L-aspartate + H+ | cytosol | 3.5.2.3 | WP_012824019.1 or WP_012824220.1 | -
CTPS2: CTP synthase (glutamine) | ATP + L-Glutamine + H2O + UTP => ADP + CTP + L-Glutamate + 2 H+ + Phosphate | cytosol | 6.3.4.2 | WP_012823550.1 | -
DHORD2: Dihydoorotic acid dehydrogenase (quinone8) | (S)-Dihydroorotate + Ubiquinone-8 => Orotate + Ubiquinol-8 | cytosol | - | WP_012823920.1 | -
ORPT: Orotate phosphoribosyltransferase | Orotidine 5'-phosphate + Diphosphate <=> Orotate + 5-Phospho-alpha-D-ribose 1-diphosphate | cytosol | 2.4.2.10 | WP_012824880.1 | -
GLUPRT: Glutamine phosphoribosyldiphosphate amidotransferase | L-Glutamine + H2O + 5-Phospho-alpha-D-ribose 1-diphosphate => L-Glutamate + Diphosphate + 5-Phospho-beta-D-ribosylamine | cytosol | 2.4.2.14 | WP_012824025.1 | -
PRAGSr: Phosphoribosylglycinamide synthase | ATP + Glycine + 5-Phospho-beta-D-ribosylamine <=> ADP + N1-(5-Phospho-D-ribosyl)glycinamide + H+ + Phosphate | cytosol | 6.3.4.13 | WP_012825183.1 | -
GART: GAR transformylase-T | ATP + Formate + N1-(5-Phospho-D-ribosyl)glycinamide => ADP + N2-Formyl-N1-(5-phospho-D-ribosyl)glycinamide + H+ + Phosphate | cytosol | 2.1.2.- | WP_041601002.1 | -
DHORD5: Dihydroorotic acid (menaquinone-8) | (S)-Dihydroorotate + Menaquinone 8 => Menaquinol 8 + Orotate | cytosol | - | WP_012823920.1 | -
DHORDi: Dihydoorotic acid dehydrogenase  irreversible | (S)-Dihydroorotate + O2 => Hydrogen peroxide + Orotate | cytosol | 1.3.99.11 | WP_012823920.1 | -
IMPD: IMP dehydrogenase | H2O + IMP + NAD+ => H+ + NADH + Xanthosine 5'-phosphate | cytosol | 1.1.1.205 | WP_012823944.1 or WP_041600636.1 | -
GMPS: GMP synthase | ATP + Ammonium + Xanthosine 5'-phosphate => AMP + GMP + 2 H+ + Diphosphate | cytosol | 6.3.5.2 | WP_012823877.1 | -
GMPS2: GMP synthase | ATP + L-Glutamine + H2O + Xanthosine 5'-phosphate => AMP + L-Glutamate + GMP + 2 H+ + Diphosphate | cytosol | 6.3.5.2 | WP_012823499.1 or WP_012823877.1 | -
OMPDC: Orotidine-5'-phosphate decarboxylase | H+ + Orotidine 5'-phosphate => CO2 + UMP | cytosol | 4.1.1.23 | WP_012824197.1 | -
PRASCSi: Phosphoribosylaminoimidazolesuccinocarboxamide synthase | 5-amino-1-(5-phospho-D-ribosyl)imidazole-4-carboxylate + L-Aspartate + ATP => (S)-2-[5-Amino-1-(5-phospho-D-ribosyl)imidazole-4-carboxamido]succinate + ADP + H+ + Phosphate | cytosol | 6.3.2.6 | WP_041600984.1 | -

Genes: WP_012823904.1, WP_012824861.1, WP_012822955.1, WP_012824221.1, WP_012823550.1, WP_012823920.1, WP_012824019.1, WP_012824220.1, WP_012824154.1, WP_041601002.1, WP_012824025.1, WP_012823877.1, WP_012823499.1, WP_012823944.1, WP_041600636.1, WP_012824197.1, WP_012824880.1, WP_012825183.1, WP_012824153.1, WP_041600984.1, WP_012824403.1